Purine metabolism - Streptomyces qinzhouensis
KEGG pathway sqz00230
Organism: Streptomyces qinzhouensis (Prokaryotes > Bacteria > Actinomycetota > Streptomyces)
Projected from a reference pathway through KEGG orthologs, so not all of it need apply to this organism.
Class: Metabolism > Nucleotide metabolism

## De novo purine biosynthesis, PRPP + glutamine => IMP (module M00048, complete in this genome)
Step 1: 5-Phospho-alpha-D-ribose 1-diphosphate + L-Glutamine => 5-Phosphoribosylamine. 5-Phosphoribosylamine + Diphosphate + L-Glutamate <=> L-Glutamine + 5-Phospho-alpha-D-ribose 1-diphosphate + H2O (R01072, EC 2.4.2.14). Catalysed by amidophosphoribosyltransferase: FQU76_15515.
Step 2: 5-Phosphoribosylamine => 5'-Phosphoribosylglycinamide. ATP + 5-Phosphoribosylamine + Glycine <=> ADP + Orthophosphate + 5'-Phosphoribosylglycinamide (R04144, EC 6.3.4.13). Catalysed by phosphoribosylamine---glycine ligase: purD (FQU76_15610).
Step 3: 5'-Phosphoribosylglycinamide => 5'-Phosphoribosyl-N-formylglycinamide. 10-Formyltetrahydrofolate + 5'-Phosphoribosylglycinamide <=> Tetrahydrofolate + 5'-Phosphoribosyl-N-formylglycinamide (R04325, EC 2.1.2.2). Catalysed by phosphoribosylglycinamide formyltransferase 1: FQU76_21235.
Step 4: 5'-Phosphoribosyl-N-formylglycinamide => 2-(Formamido)-N1-(5'-phosphoribosyl)acetamidine. ATP + 5'-Phosphoribosyl-N-formylglycinamide + L-Glutamine + H2O <=> ADP + Orthophosphate + 2-(Formamido)-N1-(5'-phosphoribosyl)acetamidine + L-Glutamate (R04463, EC 6.3.5.3). Catalysed by phosphoribosylformylglycinamidine synthase subunit PurS: purS (FQU76_15550); phosphoribosylformylglycinamidine synthase subunit PurQ / glutaminase: purQ (FQU76_15545); phosphoribosylformylglycinamidine synthase subunit PurL: purL (FQU76_15540).
Step 5: 2-(Formamido)-N1-(5'-phosphoribosyl)acetamidine => Aminoimidazole ribotide. ATP + 2-(Formamido)-N1-(5'-phosphoribosyl)acetamidine <=> ADP + Orthophosphate + Aminoimidazole ribotide (R04208, EC 6.3.3.1). Catalysed by phosphoribosylformylglycinamidine cyclo-ligase: FQU76_15510.
Step 6: Aminoimidazole ribotide => 5-Carboxyamino-1-(5-phospho-D-ribosyl)imidazole. ATP + Aminoimidazole ribotide + HCO3- <=> ADP + Orthophosphate + 5-Carboxyamino-1-(5-phospho-D-ribosyl)imidazole (R07404, EC 6.3.4.18). Catalysed by 5-(carboxyamino)imidazole ribonucleotide synthase: FQU76_11540.
Step 7: 5-Carboxyamino-1-(5-phospho-D-ribosyl)imidazole <=> 1-(5-Phospho-D-ribosyl)-5-amino-4-imidazolecarboxylate (R07405, EC 5.4.99.18). Catalysed by 5-(carboxyamino)imidazole ribonucleotide mutase: purE (FQU76_11535).
Step 8: 1-(5-Phospho-D-ribosyl)-5-amino-4-imidazolecarboxylate <=> 1-(5'-Phosphoribosyl)-5-amino-4-(N-succinocarboxamide)-imidazole. ATP + 1-(5-Phospho-D-ribosyl)-5-amino-4-imidazolecarboxylate + L-Aspartate <=> ADP + Orthophosphate + 1-(5'-Phosphoribosyl)-5-amino-4-(N-succinocarboxamide)-imidazole (R04591, EC 6.3.2.6). Catalysed by phosphoribosylaminoimidazole-succinocarboxamide synthase: FQU76_15595.
Step 9: 1-(5'-Phosphoribosyl)-5-amino-4-(N-succinocarboxamide)-imidazole <=> 1-(5'-Phosphoribosyl)-5-amino-4-imidazolecarboxamide. 1-(5'-Phosphoribosyl)-5-amino-4-(N-succinocarboxamide)-imidazole <=> Fumarate + 1-(5'-Phosphoribosyl)-5-amino-4-imidazolecarboxamide (R04559, EC 4.3.2.2). Catalysed by adenylosuccinate lyase: FQU76_03270.
Step 10: 1-(5'-Phosphoribosyl)-5-amino-4-imidazolecarboxamide => 1-(5'-Phosphoribosyl)-5-formamido-4-imidazolecarboxamide. 10-Formyltetrahydrofolate + 1-(5'-Phosphoribosyl)-5-amino-4-imidazolecarboxamide <=> Tetrahydrofolate + 1-(5'-Phosphoribosyl)-5-formamido-4-imidazolecarboxamide (R04560, EC 2.1.2.3). Catalysed by phosphoribosylaminoimidazolecarboxamide formyltransferase / IMP cyclohydrolase: purH (FQU76_21240).
Step 11: 1-(5'-Phosphoribosyl)-5-formamido-4-imidazolecarboxamide <=> IMP. IMP + H2O <=> 1-(5'-Phosphoribosyl)-5-formamido-4-imidazolecarboxamide (R01127, EC 3.5.4.10). Catalysed by phosphoribosylaminoimidazolecarboxamide formyltransferase / IMP cyclohydrolase: purH.

## Guanine ribonucleotide biosynthesis, IMP => GDP,GTP (module M00050, complete in this genome)
Step 1: IMP => Xanthosine 5'-phosphate. IMP + NAD+ + H2O <=> Xanthosine 5'-phosphate + NADH + H+ (R01130, EC 1.1.1.205). Catalysed by IMP dehydrogenase: guaB (FQU76_21060), FQU76_21065.
Step 2: Xanthosine 5'-phosphate => GMP. ATP + Xanthosine 5'-phosphate + Ammonia <=> AMP + Diphosphate + GMP (R01230, EC 6.3.5.2). Catalysed by GMP synthase (glutamine-hydrolysing): guaA (FQU76_21115), FQU76_27585. Alternatively: ATP + Xanthosine 5'-phosphate + L-Glutamine + H2O <=> AMP + Diphosphate + GMP + L-Glutamate (R01231, EC 6.3.5.2). Catalysed by GMP synthase (glutamine-hydrolysing): guaA, FQU76_27585.
Step 3: GMP <=> GDP. ATP + GMP <=> ADP + GDP (R00332, EC 2.7.4.8). Catalysed by guanylate kinase: FQU76_04155.
Step 4: GDP <=> GTP. ATP + GDP <=> ADP + GTP (R00330, EC 2.7.4.6). Catalysed by nucleoside-diphosphate kinase: FQU76_09465, FQU76_17925.

## Adenine ribonucleotide biosynthesis, IMP => ADP,ATP (module M00049, complete in this genome)
Step 1: IMP => N6-(1,2-Dicarboxyethyl)-AMP. GTP + IMP + L-Aspartate <=> GDP + Orthophosphate + N6-(1,2-Dicarboxyethyl)-AMP (R01135, EC 6.3.4.4). Catalysed by adenylosuccinate synthase: FQU76_17810.
Step 2: N6-(1,2-Dicarboxyethyl)-AMP => AMP. N6-(1,2-Dicarboxyethyl)-AMP <=> Fumarate + AMP (R01083, EC 4.3.2.2). Catalysed by adenylosuccinate lyase: FQU76_03270.
Step 3: AMP <=> ADP. ATP + AMP <=> 2 ADP (R00127, EC 2.7.4.3). Catalysed by adenylate kinase: FQU76_20815.
Step 4: ADP <=> ATP. ATP + NDP <=> ADP + Nucleoside triphosphate (R00331, EC 2.7.4.6). Catalysed by nucleoside-diphosphate kinase: FQU76_09465, FQU76_17925.

## Deoxyribonucleotide biosynthesis, ADP/GDP/CDP/UDP => dATP/dGTP/dCTP/dUTP (module M00053, complete in this genome)
Step 1: ADP => dADP. dADP + Thioredoxin disulfide + H2O <=> Thioredoxin + ADP (R02017, EC 1.17.4.1). Catalysed by ribonucleoside-diphosphate reductase alpha chain: FQU76_23230, FQU76_25885; ribonucleoside-diphosphate reductase beta chain: FQU76_23225.
Step 2: dADP <=> dATP. ATP + dADP <=> ADP + dATP (R01137, EC 2.7.4.6). Catalysed by nucleoside-diphosphate kinase: FQU76_09465, FQU76_17925.
Step 3: New starting compound: GDP => dGDP. dGDP + Thioredoxin disulfide + H2O <=> GDP + Thioredoxin (R02019, EC 1.17.4.1). Catalysed by ribonucleoside-diphosphate reductase alpha chain: FQU76_23230, FQU76_25885; ribonucleoside-diphosphate reductase beta chain: FQU76_23225.
Step 4: dGDP <=> dGTP. ATP + dGDP <=> ADP + dGTP (R01857, EC 2.7.4.6). Catalysed by nucleoside-diphosphate kinase: FQU76_09465, FQU76_17925.
Step 5: New starting compound: CDP => dCDP. dCDP + Thioredoxin disulfide + H2O <=> Thioredoxin + CDP (R02024, EC 1.17.4.1). Catalysed by ribonucleoside-diphosphate reductase alpha chain: FQU76_23230, FQU76_25885; ribonucleoside-diphosphate reductase beta chain: FQU76_23225.
Step 6: dCDP => dCTP. ATP + dCDP <=> ADP + dCTP (R02326, EC 2.7.4.6). Catalysed by nucleoside-diphosphate kinase: FQU76_09465, FQU76_17925.
Step 7: New starting compound: UDP => dUDP. dUDP + Thioredoxin disulfide + H2O <=> Thioredoxin + UDP (R02018, EC 1.17.4.1). Catalysed by ribonucleoside-diphosphate reductase alpha chain: FQU76_23230, FQU76_25885; ribonucleoside-diphosphate reductase beta chain: FQU76_23225.
Step 8: dUDP => dUTP. ATP + dUDP <=> ADP + dUTP (R02331, EC 2.7.4.6). Catalysed by nucleoside-diphosphate kinase: FQU76_09465, FQU76_17925.

## Purine degradation, xanthine => urea (module M00546, partly present)
Step 1: Xanthine => Urate. Reaction R02103 or R02107. No gene is listed for this step.
Step 2: Urate => 5-Hydroxyisourate. Urate + Oxygen + H2O <=> 5-Hydroxyisourate + Hydrogen peroxide (R02106, EC 1.7.3.3). Catalysed by urate oxidase: pucL (FQU76_27825).
Step 3: 5-Hydroxyisourate => 5-Hydroxy-2-oxo-4-ureido-2,5-dihydro-1H-imidazole-5-carboxylate. 5-Hydroxyisourate + H2O <=> 5-Hydroxy-2-oxo-4-ureido-2,5-dihydro-1H-imidazole-5-carboxylate (R06601, EC 3.5.2.17). Catalysed by 5-hydroxyisourate hydrolase: uraH (FQU76_27820).
Step 4: 5-Hydroxy-2-oxo-4-ureido-2,5-dihydro-1H-imidazole-5-carboxylate => (S)-Allantoin. 5-Hydroxy-2-oxo-4-ureido-2,5-dihydro-1H-imidazole-5-carboxylate <=> (S)-Allantoin + CO2 (R06604, EC 4.1.1.97). Catalysed by 2-oxo-4-hydroxy-4-carboxy-5-ureidoimidazoline decarboxylase: FQU76_21415, uraD (FQU76_27815).
Step 5: (S)-Allantoin <=> Allantoate. (S)-Allantoin + H2O <=> Allantoate (R02425, EC 3.5.2.5). Catalysed by allantoinase: allB (FQU76_27950).
Step 6: Allantoate <=> Urea. Allantoate + H2O <=> (S)-Ureidoglycolate + Urea (R02422, EC 3.5.3.4). Catalysed by allantoicase: alc (FQU76_27955).

## Adenine ribonucleotide degradation, AMP => Urate (module M00958, partly present)
Step 1: AMP => IMP. Reaction R00181. No gene is listed for this step.
Step 2: IMP => Inosine. IMP + H2O <=> Inosine + Orthophosphate (R01126, EC 3.1.3.5). Catalysed by 5'-nucleotidase: FQU76_15005; 5'-nucleotidase: FQU76_10595; 5'-nucleotidase / UDP-sugar diphosphatase: FQU76_15360.
Step 3: From the substrate of step 1: AMP => Adenosine. AMP + H2O <=> Adenosine + Orthophosphate (R00183, EC 3.1.3.5). Catalysed by 5'-nucleotidase: FQU76_15005; 5'-nucleotidase: FQU76_10595; 5'-nucleotidase / UDP-sugar diphosphatase: FQU76_15360.
Step 4: Adenosine => Inosine. Adenosine + H2O <=> Inosine + Ammonia (R01560, EC 3.5.4.4). Catalysed by adenosine deaminase: FQU76_20500, FQU76_21550, FQU76_28565; purine-nucleoside/S-methyl-5'-thioadenosine phosphorylase / adenosine deaminase: pgeF (FQU76_06995).
Step 5: Inosine <=> Hypoxanthine. Inosine + Orthophosphate <=> Hypoxanthine + alpha-D-Ribose 1-phosphate (R01863, EC 2.4.2.1). Catalysed by purine-nucleoside phosphorylase: FQU76_21670; purine-nucleoside/S-methyl-5'-thioadenosine phosphorylase / adenosine deaminase: pgeF.
Step 6: Hypoxanthine => Xanthine. Reaction R01768 or R01769. No gene is listed for this step.
Step 7: Xanthine => Urate. Reaction R02103 or R02107. No gene is listed for this step.

## Guanine ribonucleotide degradation, GMP => Urate (module M00959, partly present)
Step 1: GMP => Guanosine. GMP + H2O <=> Guanosine + Orthophosphate (R01227, EC 3.1.3.5). Catalysed by 5'-nucleotidase: FQU76_15005; 5'-nucleotidase: FQU76_10595; 5'-nucleotidase / UDP-sugar diphosphatase: FQU76_15360.
Step 2: Guanosine <=> Guanine. Guanosine + Orthophosphate <=> Guanine + alpha-D-Ribose 1-phosphate (R02147, EC 2.4.2.1). Catalysed by purine-nucleoside phosphorylase: FQU76_21670; purine-nucleoside/S-methyl-5'-thioadenosine phosphorylase / adenosine deaminase: pgeF.
Step 3: Guanine => Xanthine. Reaction R01676. No gene is listed for this step.
Step 4: Xanthine => Urate. Reaction R02103 or R02107. No gene is listed for this step.

## Further reactions
  D-Ribose 5-phosphate => 5-Phospho-alpha-D-ribose 1-diphosphate. ATP + D-Ribose 5-phosphate <=> AMP + 5-Phospho-alpha-D-ribose 1-diphosphate (R01049, EC 2.7.6.1). Catalysed by ribose-phosphate pyrophosphokinase: FQU76_12295.
  1-(5'-Phosphoribosyl)-5-amino-4-imidazolecarboxamide <=> 5-Amino-4-imidazolecarboxyamide. 1-(5'-Phosphoribosyl)-5-amino-4-imidazolecarboxamide + Diphosphate <=> 5-Amino-4-imidazolecarboxyamide + 5-Phospho-alpha-D-ribose 1-diphosphate (R04378, EC 2.4.2.7). Catalysed by adenine phosphoribosyltransferase: FQU76_04330.
  Adenine => Hypoxanthine. Adenine + H2O <=> Hypoxanthine + Ammonia (R01244, EC 3.5.4.2). Catalysed by adenine deaminase: FQU76_09140.
  Hypoxanthine => IMP. IMP + Diphosphate <=> Hypoxanthine + 5-Phospho-alpha-D-ribose 1-diphosphate (R01132, EC 2.4.2.8). Catalysed by hypoxanthine phosphoribosyltransferase: hpt (FQU76_19320).
  Adenine <=> Deoxyadenosine. Deoxyadenosine + Orthophosphate <=> Adenine + 2-Deoxy-D-ribose 1-phosphate (R02557, EC 2.4.2.1). Catalysed by purine-nucleoside phosphorylase: FQU76_21670.
  dAMP <=> dADP. ATP + dAMP <=> ADP + dADP (R01547, EC 2.7.4.3). Catalysed by adenylate kinase: FQU76_20815.
  dAMP <=> Deoxyadenosine. dAMP + H2O <=> Deoxyadenosine + Orthophosphate (R02088, EC 3.1.3.5). Catalysed by 5'-nucleotidase: FQU76_15005; 5'-nucleotidase: FQU76_10595; 5'-nucleotidase / UDP-sugar diphosphatase: FQU76_15360.
  Deoxyadenosine => Deoxyinosine. Deoxyadenosine + H2O <=> Deoxyinosine + Ammonia (R02556, EC 3.5.4.4). Catalysed by adenosine deaminase: FQU76_20500, FQU76_21550, FQU76_28565.
  Deoxyinosine <=> Hypoxanthine. Deoxyinosine + Orthophosphate <=> Hypoxanthine + 2-Deoxy-D-ribose 1-phosphate (R02748, EC 2.4.2.1). Catalysed by purine-nucleoside phosphorylase: FQU76_21670.
  AMP <=> Adenine. AMP + Diphosphate <=> Adenine + 5-Phospho-alpha-D-ribose 1-diphosphate (R00190, EC 2.4.2.7). Catalysed by adenine phosphoribosyltransferase: FQU76_04330.
  Adenosine <=> AMP. ATP + Adenosine <=> ADP + AMP (R00185, EC 2.7.1.20). Catalysed by adenosine kinase: FQU76_07390.
  Adenosine <=> Adenine. Adenosine + Orthophosphate <=> Adenine + alpha-D-Ribose 1-phosphate (R01561, EC 2.4.2.1). Catalysed by purine-nucleoside phosphorylase: FQU76_21670; purine-nucleoside/S-methyl-5'-thioadenosine phosphorylase / adenosine deaminase: pgeF.
  Xanthine => Xanthosine 5'-phosphate. Xanthosine 5'-phosphate + Diphosphate <=> Xanthine + 5-Phospho-alpha-D-ribose 1-diphosphate (R02142, EC 2.4.2.8). Catalysed by hypoxanthine phosphoribosyltransferase: hpt.
  Xanthosine 5'-phosphate => Xanthosine. Xanthosine 5'-phosphate + H2O <=> Xanthosine + Orthophosphate (R02719, EC 3.1.3.5). Catalysed by 5'-nucleotidase: FQU76_15005; 5'-nucleotidase: FQU76_10595; 5'-nucleotidase / UDP-sugar diphosphatase: FQU76_15360.
  Xanthosine <=> Xanthine. Xanthosine + Orthophosphate <=> Xanthine + alpha-D-Ribose 1-phosphate (R02297, EC 2.4.2.1). Catalysed by purine-nucleoside phosphorylase: FQU76_21670.
  Urea => HCO3- + Ammonia. Urea + 2 H2O <=> HCO3- + 2 Ammonia (R13420, EC 3.5.1.5). Catalysed by urease subunit alpha: FQU76_24670, FQU76_31530; urease subunit gamma/beta: ureA (FQU76_24665), ureA (FQU76_31525).
  ADP => P1,P4-Bis(5'-adenosyl)tetraphosphate. ADP + ATP <=> Orthophosphate + P1,P4-Bis(5'-adenosyl)tetraphosphate (R00126, EC 2.7.7.53). Catalysed by ATP adenylyltransferase: FQU76_04410.
  ATP => 3',5'-Cyclic AMP. ATP <=> 3',5'-Cyclic AMP + Diphosphate (R00089, EC 4.6.1.1). Catalysed by adenylate cyclase: FQU76_21720.
  GMP => IMP. IMP + Ammonia + NADP+ <=> GMP + NADPH + H+ (R01134, EC 1.7.1.7). Catalysed by GMP reductase: FQU76_04100.
  Guanine => GMP. GMP + Diphosphate <=> Guanine + 5-Phospho-alpha-D-ribose 1-diphosphate (R01229, EC 2.4.2.8). Catalysed by hypoxanthine phosphoribosyltransferase: hpt.
  dGTP => dGMP. dGTP + H2O <=> dGMP + Diphosphate (R01855, EC 3.6.1.-). Catalysed by XTP/dITP diphosphohydrolase: rdgB (FQU76_10715).
  dGMP <=> Deoxyguanosine. dGMP + H2O <=> Deoxyguanosine + Orthophosphate (R01968, EC 3.1.3.5). Catalysed by 5'-nucleotidase: FQU76_15005; 5'-nucleotidase: FQU76_10595; 5'-nucleotidase / UDP-sugar diphosphatase: FQU76_15360.
  dGMP <=> dGDP. ATP + dGMP <=> ADP + dGDP (R02090, EC 2.7.4.8). Catalysed by guanylate kinase: FQU76_04155.
  N6-Succino-2-amino-2'-deoxyadenylate => dZMP. N6-Succino-2-amino-2'-deoxyadenylate <=> dZMP + Fumarate (R12851, EC 4.3.2.2). Catalysed by adenylosuccinate lyase: FQU76_03270.
  dZMP => dZDP. dZMP + ATP <=> dZDP + ADP (R12852, EC 2.7.4.8). Catalysed by guanylate kinase: FQU76_04155.
  dZDP => dZTP. dZDP + ATP <=> dZTP + ADP (R12853, EC 2.7.4.6). Catalysed by nucleoside-diphosphate kinase: FQU76_09465, FQU76_17925.
  Deoxyguanosine <=> Guanine. Deoxyguanosine + Orthophosphate <=> Guanine + 2-Deoxy-D-ribose 1-phosphate (R01969, EC 2.4.2.1). Catalysed by purine-nucleoside phosphorylase: FQU76_21670.
  dGTP => Deoxyguanosine. dGTP + H2O <=> Deoxyguanosine + Triphosphate (R01856, EC 3.1.5.1). Catalysed by dGTPase: FQU76_08935.
  GTP => Guanosine 3'-diphosphate 5'-triphosphate. ATP + GTP <=> AMP + Guanosine 3'-diphosphate 5'-triphosphate (R00429, EC 2.7.6.5). Catalysed by GTP diphosphokinase / guanosine-3',5'-bis(diphosphate) 3'-diphosphatase: FQU76_04325, FQU76_25845.
  Guanosine 3'-diphosphate 5'-triphosphate <=> Guanosine 3',5'-bis(diphosphate). Guanosine 3'-diphosphate 5'-triphosphate + H2O <=> Guanosine 3',5'-bis(diphosphate) + Orthophosphate (R03409, EC 3.6.1.11, 3.6.1.40). Catalysed by exopolyphosphatase / guanosine-5'-triphosphate,3'-diphosphate pyrophosphatase: FQU76_12080, FQU76_19650.
  Guanosine 3',5'-bis(diphosphate) <=> GDP. Guanosine 3',5'-bis(diphosphate) + H2O <=> GDP + Diphosphate (R00336, EC 3.1.7.2). Catalysed by GTP diphosphokinase / guanosine-3',5'-bis(diphosphate) 3'-diphosphatase: FQU76_04325, FQU76_25845; guanosine-3',5'-bis(diphosphate) 3'-pyrophosphohydrolase: FQU76_28870.
  GTP => 3',5'-Cyclic GMP. GTP <=> 3',5'-Cyclic GMP + Diphosphate (R00434, EC 4.6.1.1). Catalysed by adenylate cyclase: FQU76_21720.
  IDP <=> ITP. ATP + IDP <=> ADP + ITP (R00722, EC 2.7.4.6). Catalysed by nucleoside-diphosphate kinase: FQU76_09465, FQU76_17925.
  ITP => IMP. ITP + H2O <=> IMP + Diphosphate (R00720, EC 3.6.1.66). Catalysed by XTP/dITP diphosphohydrolase: rdgB.
  ADP-ribose => D-Ribose 5-phosphate. ADP-ribose + H2O <=> AMP + D-Ribose 5-phosphate (R01054, EC 3.6.1.13, 3.6.1.-). Catalysed by ADP-ribose diphosphatase: FQU76_00145, FQU76_33595.
  XTP => Xanthosine 5'-phosphate. XTP + H2O <=> Xanthosine 5'-phosphate + Diphosphate (R02720, EC 3.6.1.66). Catalysed by XTP/dITP diphosphohydrolase: rdgB.
  dIDP <=> dITP. ATP + dIDP <=> ADP + dITP (R03530, EC 2.7.4.6). Catalysed by nucleoside-diphosphate kinase: FQU76_09465, FQU76_17925.
  dITP => 2'-Deoxyinosine 5'-phosphate. dITP + H2O <=> 2'-Deoxyinosine 5'-phosphate + Diphosphate (R03531, EC 3.6.1.66). Catalysed by XTP/dITP diphosphohydrolase: rdgB.
  Sulfate => Adenylyl sulfate. ATP + Sulfate <=> Diphosphate + Adenylyl sulfate (R00529, EC 2.7.7.4). Catalysed by sulfate adenylyltransferase subunit 1: FQU76_27240; sulfate adenylyltransferase subunit 2: cysD (FQU76_27245).
  Adenylyl sulfate => 3'-Phosphoadenylyl sulfate. ATP + Adenylyl sulfate <=> ADP + 3'-Phosphoadenylyl sulfate (R00509, EC 2.7.1.25). Catalysed by adenylylsulfate kinase: cysC (FQU76_27250).
  Adenylyl sulfate => P1,P4-Bis(5'-adenosyl)tetraphosphate. Adenylyl sulfate + ATP <=> Sulfate + P1,P4-Bis(5'-adenosyl)tetraphosphate (R01618, EC 2.7.7.53). Catalysed by ATP adenylyltransferase: FQU76_04410.

## Modules complete in this genome
  De novo purine biosynthesis, PRPP + glutamine => IMP (M00048)
  Adenine ribonucleotide biosynthesis, IMP => ADP,ATP (M00049)
  Guanine ribonucleotide biosynthesis, IMP => GDP,GTP (M00050)
  Deoxyribonucleotide biosynthesis, ADP/GDP/CDP/UDP => dATP/dGTP/dCTP/dUTP (M00053)
  PRPP biosynthesis, ribose-5P => PRPP (M00005)
